Organism: Thermus oshimai JL-2. Proteins placed by automatic annotation (unreviewed entries).

Sub-pathway: isopentenyl diphosphate from 1-deoxy-D-xylulose 5-phosphate
Step 1 of 6: 1-deoxy-D-xylulose-5-phosphate reductoisomerase (EC 1.1.1.267). Genes: dxr (Theos_1333, K7QXB8)
  2-C-methyl-D-erythritol 4-phosphate + NADP(+) = 1-deoxy-D-xylulose 5-phosphate + NADPH + H(+) [RHEA:13717]
Step 2 of 6: 2-C-methyl-D-erythritol 4-phosphate cytidylyltransferase (EC 2.7.7.60). Genes: ispD (Theos_2070, K7RKW3)
  2-C-methyl-D-erythritol 4-phosphate + CTP + H(+) = 4-CDP-2-C-methyl-D-erythritol + diphosphate [RHEA:13429]
Step 3 of 6: 4-(cytidine 5'-diphospho)-2-C-methyl-D-erythritol kinase (EC 2.7.1.148). Genes: ispE (Theos_2069, K7QWE1)
  4-CDP-2-C-methyl-D-erythritol + ATP = 4-CDP-2-C-methyl-D-erythritol 2-phosphate + ADP + H(+) [RHEA:18437]
Step 4 of 6: 2-C-methyl-D-erythritol 2,4-cyclodiphosphate synthase (EC 4.6.1.12). Genes: ispF (Theos_1898, K7QY86)
  4-CDP-2-C-methyl-D-erythritol 2-phosphate = 2-C-methyl-D-erythritol 2,4-cyclic diphosphate + CMP [RHEA:23864]
Step 5 of 6: (E)-4-hydroxy-3-methylbut-2-enyl-diphosphate synthase (flavodoxin) (EC 1.17.7.3). Genes: ispG (Theos_0205, K7RFH4)
  (2E)-4-hydroxy-3-methylbut-2-enyl diphosphate + oxidized [flavodoxin] + H2O + 2 H(+) = 2-C-methyl-D-erythritol 2,4-cyclic diphosphate + reduced [flavodoxin] [RHEA:43604]
Step 6 of 6: 4-hydroxy-3-methylbut-2-enyl diphosphate reductase (EC 1.17.7.4). Genes: ispH (Theos_1883, K7RKG1)
  dimethylallyl diphosphate + 2 oxidized [2Fe-2S]-[ferredoxin] + H2O = (2E)-4-hydroxy-3-methylbut-2-enyl diphosphate + 2 reduced [2Fe-2S]-[ferredoxin] + 2 H(+) [RHEA:24825]
  isopentenyl diphosphate + 2 oxidized [2Fe-2S]-[ferredoxin] + H2O = (2E)-4-hydroxy-3-methylbut-2-enyl diphosphate + 2 reduced [2Fe-2S]-[ferredoxin] + 2 H(+) [RHEA:24488]

Pathway: isopentenyl diphosphate biosynthesis via DXP pathway (isoprenoid biosynthesis) in Thermus oshimai JL-2.
